L-histidine biosynthesis in Epilithonimonas bovis DSM 19482

Class: Amino-acid biosynthesis. Proteins placed by automatic annotation (unreviewed entries).

Sub-pathway: L-histidine from 5-phospho-alpha-D-ribose 1-diphosphate
Step 1 of 9: ATP phosphoribosyltransferase (EC 2.4.2.17). Genes: hisG (SAMN05660493_00747, A0A1U7PR76)
  1-(5-phospho-beta-D-ribosyl)-ATP + diphosphate = 5-phospho-alpha-D-ribose 1-diphosphate + ATP [RHEA:18473]
Step 3 of 9: phosphoribosyl-AMP cyclohydrolase (EC 3.5.4.19); phosphoribosyl-ATP diphosphatase (EC 3.6.1.31). Genes: hisI (SAMN05660493_00740, A0A1U7PWB1)
  1-(5-phospho-beta-D-ribosyl)-5'-AMP + H2O = 1-(5-phospho-beta-D-ribosyl)-5-[(5-phospho-beta-D-ribosylamino)methylideneamino]imidazole-4-carboxamide [RHEA:20049]
  1-(5-phospho-beta-D-ribosyl)-ATP + H2O = 1-(5-phospho-beta-D-ribosyl)-5'-AMP + diphosphate + H(+) [RHEA:22828]
Step 4 of 9: 1-(5-phosphoribosyl)-5-[(5-phosphoribosylamino)methylideneamino]imidazole-4-carboxamide isomerase (EC 5.3.1.16). Genes: hisA (SAMN05660493_00742, A0A1U7PW58)
  1-(5-phospho-beta-D-ribosyl)-5-[(5-phospho-beta-D-ribosylamino)methylideneamino]imidazole-4-carboxamide = 5-[(5-phospho-1-deoxy-D-ribulos-1-ylimino)methylamino]-1-(5-phospho-beta-D-ribosyl)imidazole-4-carboxamide [RHEA:15469]
Step 5 of 9: imidazole glycerol-phosphate synthase (EC 4.3.2.10). Genes: hisF (SAMN05660493_00741, A0A1U7PT15)
  5-[(5-phospho-1-deoxy-D-ribulos-1-ylimino)methylamino]-1-(5-phospho-beta-D-ribosyl)imidazole-4-carboxamide + L-glutamine = D-erythro-1-(imidazol-4-yl)glycerol 3-phosphate + 5-amino-1-(5-phospho-beta-D-ribosyl)imidazole-4-carboxamide + L-glutamate + H(+) [RHEA:24793]
Step 5 of 9: imidazole glycerol-phosphate synthase (EC 4.3.2.10); glutaminase (EC 3.5.1.2). Genes: hisH (SAMN05660493_00743, A0A1U7PW75)
  5-[(5-phospho-1-deoxy-D-ribulos-1-ylimino)methylamino]-1-(5-phospho-beta-D-ribosyl)imidazole-4-carboxamide + L-glutamine = D-erythro-1-(imidazol-4-yl)glycerol 3-phosphate + 5-amino-1-(5-phospho-beta-D-ribosyl)imidazole-4-carboxamide + L-glutamate + H(+) [RHEA:24793]
  L-glutamine + H2O = L-glutamate + NH4(+) [RHEA:15889]
Step 6 of 9: imidazoleglycerol-phosphate dehydratase (EC 4.2.1.19); histidinol-phosphatase (EC 3.1.3.15). Genes: hisB (SAMN05660493_00744, A0A1U7PVU2)
  D-erythro-1-(imidazol-4-yl)glycerol 3-phosphate = 3-(imidazol-4-yl)-2-oxopropyl phosphate + H2O [RHEA:11040]
  L-histidinol phosphate + H2O = L-histidinol + phosphate [RHEA:14465]
Step 7 of 9: histidinol-phosphate transaminase (EC 2.6.1.9). Genes: hisC (SAMN05660493_00745, A0A1U7PVS1)
  L-histidinol phosphate + 2-oxoglutarate = 3-(imidazol-4-yl)-2-oxopropyl phosphate + L-glutamate [RHEA:23744]
Step 9 of 9: histidinol dehydrogenase (EC 1.1.1.23). Genes: hisD (SAMN05660493_00746, A0A1U7PU84)
  L-histidinol + 2 NAD(+) + H2O = L-histidine + 2 NADH + 3 H(+) [RHEA:20641]
